Histidine biosynthesis in Acetilactobacillus jinshanensis HSLZ-75

Genome GCF_004359375.1 (Bacilli); 1 of 11 orthologous groups present.

- PrsA, Phosphoribosylpyrophosphate synthetase (COG0462; EC 2.7.6.1): ELX58_RS07235 (WP_133442439.1, 328 aa)
Not found in this genome: HisG (COG0040), HisI2 (COG0140), HisI1 (COG0139), HisA (COG0106), HisF (COG0107), HisH (COG0118), HisB2 (COG0131), HisB1/GmhB (COG0241), HIS2 (COG1387), HisD (COG0141)
